AMP biosynthesis via de novo pathway in Streptomyces griseofuscus

Class: Purine metabolism. Proteins placed by automatic annotation (unreviewed entries).

Sub-pathway: AMP from IMP
Step 1 of 2: adenylosuccinate synthase (EC 6.3.4.4). Genes: purA (CQW44_11120, A0A1X4GSF0)
  IMP + L-aspartate + GTP = N(6)-(1,2-dicarboxyethyl)-AMP + GDP + phosphate + 2 H(+) [RHEA:15753]
Step 2 of 2: adenylosuccinate lyase (EC 4.3.2.2). Genes: CQW44_31030 (A0A426RZD5)
  (2S)-2-[5-amino-1-(5-phospho-beta-D-ribosyl)imidazole-4-carboxamido]succinate = 5-amino-1-(5-phospho-beta-D-ribosyl)imidazole-4-carboxamide + fumarate [RHEA:23920]
  N(6)-(1,2-dicarboxyethyl)-AMP = fumarate + AMP [RHEA:16853]
